Organism: Trichophyton soudanense CBS 452.61. Proteins placed by automatic annotation (unreviewed entries).

Sub-pathway: acetoacetate and fumarate from L-phenylalanine
Step 3 of 6: 4-hydroxyphenylpyruvate dioxygenase (EC 1.13.11.27). Genes: H105_07479 (A0A022XIS2), H105_01532 (A0A022Y3N6)
  3-(4-hydroxyphenyl)pyruvate + O2 = homogentisate + CO2 [RHEA:16189]
Step 6 of 6: fumarylacetoacetase (EC 3.7.1.2). Genes: H105_07482 (A0A022XHI0)
  4-fumarylacetoacetate + H2O = acetoacetate + fumarate + H(+) [RHEA:10244]

Not placed at a step:
Other members. Genes: H105_07481 (A0A022XI96)

Pathway: L-phenylalanine degradation (amino-acid degradation) in Trichophyton soudanense CBS 452.61.
